# Cell wall organisation > cell wall proteins > hydroxyproline-rich glycoprotein activities > extensin activities > extensin glycosylation > extensin beta-1,2-arabinosyltransferase

Organism: Trochodendron aralioides
Source: MapMan bin assignment (PLAZA 5.0)

Genes assigned to this bin (2):
- TAR376G0677
- TAR628G0779

Identifier: 21.4.1.3.3.2
Parent bin: Cell wall organisation > cell wall proteins > hydroxyproline-rich glycoprotein activities > extensin activities > extensin glycosylation
